Glycosylphosphatidylinositol-anchor biosynthesis in Arthrobacter pityocampae

Class: Glycolipid biosynthesis. Proteins placed by automatic annotation (unreviewed entries).

Other members. Genes: C4K88_03115 (A0A2S5J233)
